DTTP biosynthesis in Fictibacillus aquaticus

Class: Pyrimidine metabolism. Proteins placed by automatic annotation (unreviewed entries).

Member: thymidylate synthase (EC 2.1.1.45). Genes: thyA (CGZ90_19660, A0A235F4K7)
  dUMP + (6R)-5,10-methylene-5,6,7,8-tetrahydrofolate = 7,8-dihydrofolate + dTMP [RHEA:12104]
